Cysteine and methionine metabolism - Mitsuaria sp. 7
KEGG pathway miu00270
Organism: Mitsuaria sp. 7 (Prokaryotes > Bacteria > Betaproteobacteria > Roseateles)
Genes are placed on KEGG's reference pathway by orthology. The organism may not use every step.
Class: Metabolism > Amino acid metabolism

Cysteine and methionine are sulfur-containing amino acids. Cysteine is synthesized from serine through different pathways in different organism groups. In bacteria and plants, cysteine is converted from serine (via acetylserine) by transfer of hydrogen sulfide. In animals, methionine-derived homocysteine is used as sulfur source and its condensation product with serine (cystathionine) is converted to cysteine. Cysteine is metabolized to pyruvate in multiple routes. Methionine is an essential amino acid, which animals cannot synthesize. In bacteria and plants, methionine is synthesized from aspartate. S-Adenosylmethionine (SAM), synthesized from methionine and ATP, is a methyl group donor in many important transfer reactions including DNA methylation for regulation of gene expression. SAM may also be used to regenerate methionine in the methionine salvage pathway.

## Cysteine biosynthesis, homocysteine + serine => cysteine (module M00338, complete in this genome)
(1) L-Serine + L-Homocysteine => L-Cystathionine. L-Serine + L-Homocysteine <=> L-Cystathionine + H2O (R01290, EC 4.2.1.22). Catalysed by cystathionine beta-synthase: ABE85_23015.
(2) L-Cystathionine <=> L-Cysteine. L-Cystathionine + H2O <=> L-Cysteine + Ammonia + 2-Oxobutanoate (R01001, EC 4.4.1.1). Catalysed by cystathionine gamma-lyase: ABE85_23020.

## Methionine biosynthesis, aspartate => homoserine => methionine (module M00017, partly present)
(1) L-Aspartate => 4-Phospho-L-aspartate. ATP + L-Aspartate <=> ADP + 4-Phospho-L-aspartate (R00480, EC 2.7.2.4). Catalysed by aspartate kinase: ABE85_01415.
(2) 4-Phospho-L-aspartate => L-Aspartate 4-semialdehyde. L-Aspartate 4-semialdehyde + Orthophosphate + NADP+ <=> 4-Phospho-L-aspartate + NADPH + H+ (R02291, EC 1.2.1.11). Catalysed by aspartate-semialdehyde dehydrogenase: ABE85_05575.
(3) L-Aspartate 4-semialdehyde <=> L-Homoserine. L-Homoserine + NAD+ <=> L-Aspartate 4-semialdehyde + NADH + H+ (R01773, EC 1.1.1.3). Catalysed by homoserine dehydrogenase: ABE85_04130, ABE85_05935. Alternatively: L-Homoserine + NADP+ <=> L-Aspartate 4-semialdehyde + NADPH + H+ (R01775, EC 1.1.1.3). Catalysed by homoserine dehydrogenase: ABE85_04130, ABE85_05935.
(4) L-Homoserine <=> O-Succinyl-L-homoserine. Reaction R01777. No gene is listed for this step.
(5) O-Succinyl-L-homoserine => L-Cystathionine. Reaction R03260. No gene is listed for this step.
(6) From the product of step 3: L-Homoserine => O-Phospho-L-homoserine. Reaction R01771. No gene is listed for this step.
(7) O-Phospho-L-homoserine => L-Cystathionine. Reaction R13363. No gene is listed for this step.
(8) L-Cystathionine => L-Homocysteine. L-Cystathionine + H2O <=> L-Homocysteine + Ammonia + Pyruvate (R01286, EC 4.4.1.13). Catalysed by cysteine-S-conjugate beta-lyase: ABE85_01075.
(9) L-Homocysteine => L-Methionine. 5-Methyltetrahydrofolate + L-Homocysteine <=> Tetrahydrofolate + L-Methionine (R00946, EC 2.1.1.13). Catalysed by 5-methyltetrahydrofolate--homocysteine methyltransferase: ABE85_21275. Alternatively: 5-Methyltetrahydropteroyltri-L-glutamate + L-Homocysteine <=> Tetrahydropteroyltri-L-glutamate + L-Methionine (R04405, EC 2.1.1.14). Catalysed by 5-methyltetrahydropteroyltriglutamate--homocysteine methyltransferase: ABE85_17820.

## Methionine degradation (module M00035, partly present)
(1) L-Methionine => S-Adenosyl-L-methionine. Orthophosphate + Diphosphate + S-Adenosyl-L-methionine <=> ATP + L-Methionine + H2O (R00177, EC 2.5.1.6). Catalysed by S-adenosylmethionine synthetase: ABE85_19640.
(2) S-Adenosyl-L-methionine => S-Adenosyl-L-homocysteine. Reaction R04858. No gene is listed for this step.
(3) S-Adenosyl-L-homocysteine => L-Homocysteine. S-Adenosyl-L-homocysteine + H2O <=> Adenosine + L-Homocysteine (R00192, EC 3.13.2.1). Catalysed by adenosylhomocysteinase: ABE85_19705.
(4) L-Serine + L-Homocysteine => L-Cystathionine. Reaction R01290 (ABE85_23015), as in step 1 of module M00338.

## Further reactions
- S-Adenosylmethioninamine => 5'-Methylthioadenosine. S-Adenosylmethioninamine + Putrescine <=> 5'-Methylthioadenosine + Spermidine (R01920, EC 2.5.1.16). Catalysed by spermidine synthase: ABE85_04170.
- 5'-Methylthioadenosine => S-Methyl-5-thio-D-ribose 1-phosphate. 5'-Methylthioadenosine + Orthophosphate <=> Adenine + S-Methyl-5-thio-D-ribose 1-phosphate (R01402, EC 2.4.2.28). Catalysed by purine-nucleoside/S-methyl-5'-thioadenosine phosphorylase / adenosine deaminase: ABE85_00160.
- 4-Methylthio-2-oxobutanoic acid => L-Methionine. 4-Methylthio-2-oxobutanoic acid + L-Glutamate <=> L-Methionine + 2-Oxoglutarate (R07396, EC 2.6.1.57). Catalysed by aromatic-amino-acid transaminase: ABE85_10190, ABE85_21795.
- L-Serine <=> O-Acetyl-L-serine. L-Serine + Acetyl-CoA <=> O-Acetyl-L-serine + CoA (R00586, EC 2.3.1.30). Catalysed by serine O-acetyltransferase: ABE85_03420, ABE85_25750.
- Methanethiol => L-Methionine. O-Acetyl-L-homoserine + Methanethiol <=> L-Methionine + Acetate (R00651, EC 2.5.1.49). Catalysed by O-acetylhomoserine (thiol)-lyase: ABE85_08330.
- 5'-Methylthioadenosine => 5'-S-Methyl-5'-thioinosine. 5'-Methylthioadenosine + H2O <=> 5'-S-Methyl-5'-thioinosine + Ammonia (R09660, EC 3.5.4.31). Catalysed by 5-methylthioadenosine/S-adenosylhomocysteine deaminase: ABE85_10580.
- S-Inosyl-L-homocysteine => S-Adenosyl-L-homocysteine. S-Adenosyl-L-homocysteine + H2O <=> S-Inosyl-L-homocysteine + Ammonia (R00193, EC 3.5.4.28). Catalysed by 5-methylthioadenosine/S-adenosylhomocysteine deaminase: ABE85_10580.
- O-Acetyl-L-homoserine => L-Homocysteine. O-Acetyl-L-homoserine + Hydrogen sulfide <=> L-Homocysteine + Acetate (R01287, EC 2.5.1.49). Catalysed by O-acetylhomoserine (thiol)-lyase: ABE85_08330.
- O-Acetyl-L-homoserine => L-Homocysteine. O-Acetyl-L-homoserine + Thiosulfate + Thioredoxin + H+ <=> L-Homocysteine + Sulfite + Thioredoxin disulfide + Acetate (R02026). Catalysed by O-acetylhomoserine (thiol)-lyase: ABE85_08330.
- 2-Oxobutanoate <=> (S)-2-Aminobutanoate. (S)-2-Aminobutanoate + 2-Oxoglutarate <=> 2-Oxobutanoate + L-Glutamate (R10991, EC 2.6.1.42). Catalysed by branched-chain amino acid aminotransferase: ABE85_21900.
- (S)-2-Aminobutanoate => gamma-L-Glutamyl-L-2-aminobutyrate. ATP + L-Glutamate + (S)-2-Aminobutanoate <=> ADP + Orthophosphate + gamma-L-Glutamyl-L-2-aminobutyrate (R10993, EC 6.3.2.2). Catalysed by glutamate---cysteine ligase: ABE85_21195.
- O-Succinyl-L-homoserine => L-Homocysteine. O-Succinyl-L-homoserine + Hydrogen sulfide <=> L-Homocysteine + Succinate (R01288, EC 2.5.1.-). Catalysed by O-succinylhomoserine sulfhydrylase: ABE85_00830, ABE85_05630.
- L-Cysteine <=> Pyruvate. L-Cysteine + H2O <=> Hydrogen sulfide + Pyruvate + Ammonia (R00782, EC 4.4.1.1, 4.4.1.13). Catalysed by cystathionine gamma-lyase: ABE85_23020; cysteine-S-conjugate beta-lyase: ABE85_01075.
- Mercaptopyruvate => Pyruvate. Mercaptopyruvate + Thioredoxin <=> Hydrogen sulfide + Pyruvate + Thioredoxin disulfide (R03105, EC 2.8.1.2). Catalysed by thiosulfate/3-mercaptopyruvate sulfurtransferase: ABE85_26505.
- L-Cystine => Thiocysteine. L-Cystine + H2O <=> Pyruvate + Ammonia + Thiocysteine (R02408, EC 4.4.1.1, 4.4.1.13). Catalysed by cystathionine gamma-lyase: ABE85_23020; cysteine-S-conjugate beta-lyase: ABE85_01075.
- L-Serine => Dehydroalanine. L-Serine <=> Dehydroalanine + H2O (R00590, EC 4.3.1.17). Catalysed by L-serine dehydratase: ABE85_10975; L-serine/L-threonine ammonia-lyase: ABE85_07870.
- O-Phospho-L-serine <=> 3-Phosphonooxypyruvate. O-Phospho-L-serine + 2-Oxoglutarate <=> 3-Phosphonooxypyruvate + L-Glutamate (R04173, EC 2.6.1.52). Catalysed by phosphoserine aminotransferase: ABE85_11895.
- 3-Phosphonooxypyruvate <=> 3-Phospho-D-glycerate. 3-Phospho-D-glycerate + NAD+ <=> 3-Phosphonooxypyruvate + NADH + H+ (R01513, EC 1.1.1.95). Catalysed by D-3-phosphoglycerate dehydrogenase / 2-oxoglutarate reductase: ABE85_00265, ABE85_12515.
- O-Acetyl-L-serine => S-Sulfo-L-cysteine. O-Acetyl-L-serine + Thiosulfate <=> S-Sulfo-L-cysteine + Acetate (R03132, EC 2.5.1.144). Catalysed by S-sulfo-L-cysteine synthase (O-acetyl-L-serine-dependent): ABE85_11580.
- L-Methionine S-oxide => L-Methionine. L-Methionine + Thioredoxin disulfide + H2O <=> L-Methionine S-oxide + Thioredoxin (R02025, EC 1.8.4.14). Catalysed by L-methionine (R)-S-oxide reductase: ABE85_10770, ABE85_11260.
- (2R)-3-Sulfolactate <=> 3-Sulfopyruvate. (2R)-3-Sulfolactate + NAD+ <=> 3-Sulfopyruvate + NADH + H+ (R07136, EC 1.1.1.37). Catalysed by malate dehydrogenase: ABE85_10635.

## Modules complete in this genome
- Cysteine biosynthesis, homocysteine + serine => cysteine (M00338)
